LPS lipid A biosynthesis in Rickettsiella grylli

Class: Bacterial outer membrane biogenesis. Proteins placed by automatic annotation (unreviewed entries).

Member: UDP-N-acetylglucosamine diphosphorylase (EC 2.7.7.23); glucosamine-1-phosphate N-acetyltransferase (EC 2.3.1.157). Genes: glmU (RICGR_1507, A8PQF8)
  N-acetyl-alpha-D-glucosamine 1-phosphate + UTP + H(+) = UDP-N-acetyl-alpha-D-glucosamine + diphosphate [RHEA:13509]
  alpha-D-glucosamine 1-phosphate + acetyl-CoA = N-acetyl-alpha-D-glucosamine 1-phosphate + CoA + H(+) [RHEA:13725]
Member: UDP-3-O-(3-hydroxymyristoyl)glucosamine N-acyltransferase (EC 2.3.1.191). Genes: lpxD (RICGR_0633, A8PM67)
  a UDP-3-O-[(3R)-3-hydroxyacyl]-alpha-D-glucosamine + a (3R)-hydroxyacyl-[ACP] = a UDP-2-N,3-O-bis[(3R)-3-hydroxyacyl]-alpha-D-glucosamine + holo-[ACP] + H(+) [RHEA:53836]
Member: lipid-A-disaccharide synthase (EC 2.4.1.182). Genes: lpxB (RICGR_0636, A8PM71)
  a lipid X + a UDP-2-N,3-O-bis[(3R)-3-hydroxyacyl]-alpha-D-glucosamine = a lipid A disaccharide + UDP + H(+) [RHEA:67828]
